# Protein homeostasis > ubiquitin-proteasome system > membrane-associated protein degradation > ER-associated protein degradation (ERAD) > HRD1 E3 ubiquitin ligase complex > E3 ubiquitin ligase component HRD1

Organism: Hordeum vulgare
Source: MapMan bin assignment (PLAZA 5.0)

Genes assigned to this bin (1):
- Horvu_MOREX_7H01G268100

Identifier: 19.2.4.2.1.1
Parent bin: Protein homeostasis > ubiquitin-proteasome system > membrane-associated protein degradation > ER-associated protein degradation (ERAD) > HRD1 E3 ubiquitin ligase complex
